RNA biosynthesis > DNA-dependent RNA polymerase complexes > RNA polymerase V complex > subunit NRPE11
Spirodela polyrhiza, MapMan bin assignment (MapMan store resource 545)

Identifier: 15.1.5.8
Parent bin: RNA biosynthesis > DNA-dependent RNA polymerase complexes > RNA polymerase V complex

Genes assigned to this bin (1):
- spipo8g0055200
